# Photosynthesis > photophosphorylation > photosystem II > repair and reassembly cycle > stabilizing factor (ELIP)

Organism: Lolium perenne
Source: MapMan bin assignment (PLAZA 5.0)

Genes assigned to this bin (14):
- V3.Lp_chr2_0G11030
- V3.Lp_chr2_0G11020
- V3.Lp_chr2_0G11014
- V3.Lp_chr6_0G7338
- V3.Lp_chr2_0G11016
- V3.Lp_chr2_0G10996
- V3.Lp_chr2_0G11006
- V3.Lp_chr2_0G11010
- V3.Lp_chr2_0G10992
- V3.Lp_chr2_0G11018
- V3.Lp_chr2_0G10994
- V3.Lp_chr2_0G11028
- V3.Lp_chr2_0G11038
- V3.Lp_chr2_0G11024

Identifier: 1.1.1.4.3
Parent bin: Photosynthesis > photophosphorylation > photosystem II > repair and reassembly cycle
